A KEGG organism pathway
Organism: Candidatus Brocadia pituitae (Prokaryotes > Bacteria > Planctomycetota > Brocadia)
The steps and any description are KEGG's general ones. This genome's genes are matched to them by orthology.

[Reaction sequence 1]
1) L-Glutamine => Carbamoyl phosphate. 2 ATP + L-Glutamine + HCO3- + H2O <=> 2 ADP + Orthophosphate + L-Glutamate + Carbamoyl phosphate (R00575, EC 6.3.5.5). Catalysed by carbamoyl-phosphate synthase large subunit: BPIT_12590; carbamoyl-phosphate synthase small subunit: BPIT_12600.
2) Carbamoyl phosphate => N-Carbamoyl-L-aspartate. Carbamoyl phosphate + L-Aspartate <=> Orthophosphate + N-Carbamoyl-L-aspartate (R01397, EC 2.1.3.2). Catalysed by aspartate carbamoyltransferase catalytic subunit: BPIT_32830; aspartate carbamoyltransferase regulatory subunit: BPIT_32840.
3) N-Carbamoyl-L-aspartate <=> (S)-Dihydroorotate. (S)-Dihydroorotate + H2O <=> N-Carbamoyl-L-aspartate (R01993, EC 3.5.2.3). Catalysed by dihydroorotase: BPIT_00720.
4) (S)-Dihydroorotate <=> Orotate. (S)-Dihydroorotate + NAD+ <=> Orotate + H+ + NADH (R01869, EC 1.3.1.14). Catalysed by dihydroorotate dehydrogenase electron transfer subunit: BPIT_18200; dihydroorotate dehydrogenase (NAD+) catalytic subunit: BPIT_18210.
5) Orotate + 5-Phospho-alpha-D-ribose 1-diphosphate <=> Orotidine 5'-phosphate. Orotidine 5'-phosphate + Diphosphate <=> Orotate + 5-Phospho-alpha-D-ribose 1-diphosphate (R01870, EC 2.4.2.10). Catalysed by orotate phosphoribosyltransferase: BPIT_26290.
6) Orotidine 5'-phosphate => UMP. Orotidine 5'-phosphate <=> UMP + CO2 (R00965, EC 4.1.1.23). Catalysed by orotidine-5'-phosphate decarboxylase: BPIT_15480.

[Reaction sequence 2]
1) UMP <=> UDP. ATP + UMP <=> ADP + UDP (R00158, EC 2.7.4.22). Catalysed by uridylate kinase: BPIT_08540.
2) UDP <=> UTP. ATP + UDP <=> ADP + UTP (R00156, EC 2.7.4.6). Catalysed by nucleoside-diphosphate kinase: BPIT_30000.
3) UTP => CTP. ATP + UTP + Ammonia <=> ADP + Orthophosphate + CTP (R00571, EC 6.3.4.2). Catalysed by CTP synthase: BPIT_31100. Alternatively: ATP + UTP + L-Glutamine + H2O <=> ADP + Orthophosphate + CTP + L-Glutamate (R00573, EC 6.3.4.2). Catalysed by CTP synthase: BPIT_31100.
4) CTP <=> CDP. ATP + CDP <=> ADP + CTP (R00570, EC 2.7.4.6). Catalysed by nucleoside-diphosphate kinase: BPIT_30000.

[Reaction sequence 3 (genes listed for only part of it)]
1) UDP => dUDP. Reaction R02018. No gene is listed for this step.
2) dUDP <=> dUTP. ATP + dUDP <=> ADP + dUTP (R02331, EC 2.7.4.6). Catalysed by nucleoside-diphosphate kinase: BPIT_30000.
3) dUTP => dUMP. dUTP + H2O <=> dUMP + Diphosphate (R02100, EC 3.6.1.23). Catalysed by dUTP diphosphatase: BPIT_23110.
4) dUMP => dTMP. 5,10-Methylenetetrahydrofolate + dUMP + NADPH + H+ <=> Tetrahydrofolate + dTMP + NADP+ (R06613, EC 2.1.1.148). Catalysed by thymidylate synthase (FAD): BPIT_12300.
5) dTMP => dTDP. ATP + dTMP <=> ADP + dTDP (R02094, EC 2.7.4.9). Catalysed by dTMP kinase: BPIT_06910.
6) dTDP <=> dTTP. ATP + dTDP <=> ADP + dTTP (R02093, EC 2.7.4.6). Catalysed by nucleoside-diphosphate kinase: BPIT_30000.

[Further reactions]
UMP => Uridine. UMP + H2O <=> Uridine + Orthophosphate (R00963, EC 3.1.3.5). Catalysed by 5'/3'-nucleotidase: BPIT_17450.
Uridine <=> Uracil. Uridine + Orthophosphate <=> Uracil + alpha-D-Ribose 1-phosphate (R01876, EC 2.4.2.3). Catalysed by uridine phosphorylase: BPIT_26880.
dUMP => dUDP. ATP + dUMP <=> ADP + dUDP (R02098, EC 2.7.4.9). Catalysed by dTMP kinase: BPIT_06910.
dUMP => Deoxyuridine. dUMP + H2O <=> Deoxyuridine + Orthophosphate (R02102, EC 3.1.3.5). Catalysed by 5'/3'-nucleotidase: BPIT_17450.
Deoxyuridine <=> Uracil. Deoxyuridine + Orthophosphate <=> Uracil + 2-Deoxy-D-ribose 1-phosphate (R02484, EC 2.4.2.3). Catalysed by uridine phosphorylase: BPIT_26880.
dTMP => Thymidine. dTMP + H2O <=> Thymidine + Orthophosphate (R01569, EC 3.1.3.5). Catalysed by 5'/3'-nucleotidase: BPIT_17450.
dTTP => dTMP. dTTP + H2O <=> dTMP + Diphosphate (R11323, EC 3.6.1.9, 3.6.1.-). Catalysed by nucleoside triphosphate diphosphatase: BPIT_18500; nucleoside triphosphate pyrophosphatase: BPIT_24390.
UTP => UMP. UTP + H2O <=> UMP + Diphosphate (R00662, EC 3.6.1.9, 3.6.1.-). Catalysed by nucleoside triphosphate diphosphatase: BPIT_18500; nucleoside triphosphate pyrophosphatase: BPIT_24390.
UTP => dUTP. dUTP + Thioredoxin disulfide + H2O <=> UTP + Thioredoxin (R02023, EC 1.17.4.2). Catalysed by ribonucleoside-triphosphate reductase (thioredoxin): BPIT_35840.
UTP => dUTP. UTP + Formate <=> dUTP + CO2 + H2O (R11635, EC 1.1.98.6). Catalysed by ribonucleoside-triphosphate reductase (formate): BPIT_01630.
CTP => CMP. CTP + H2O <=> CMP + Diphosphate (R00515, EC 3.6.1.9, 3.6.1.-). Catalysed by nucleoside triphosphate diphosphatase: BPIT_18500; nucleoside triphosphate pyrophosphatase: BPIT_24390.
CMP => Cytidine. CMP + H2O <=> Cytidine + Orthophosphate (R00511, EC 3.1.3.5). Catalysed by 5'/3'-nucleotidase: BPIT_17450.
CMP <=> CDP. ATP + CMP <=> ADP + CDP (R00512, EC 2.7.4.25). Catalysed by CMP/dCMP kinase: BPIT_07960.
dCDP <=> dCTP. ATP + dCDP <=> ADP + dCTP (R02326, EC 2.7.4.6). Catalysed by nucleoside-diphosphate kinase: BPIT_30000.
dCMP => dUMP. dCMP + H2O <=> dUMP + Ammonia (R01663, EC 3.5.4.12). Catalysed by dCMP deaminase: BPIT_29430.
dCMP => Deoxycytidine. dCMP + H2O <=> Deoxycytidine + Orthophosphate (R01664, EC 3.1.3.5). Catalysed by 5'/3'-nucleotidase: BPIT_17450.
dCMP <=> dCDP. ATP + dCMP <=> ADP + dCDP (R01665, EC 2.7.4.25). Catalysed by CMP/dCMP kinase: BPIT_07960.
2'-Deoxy-5-hydroxymethylcytidine-5'-diphosphate => 2'-Deoxy-5-hydroxymethylcytidine-5'-triphosphate. 2'-Deoxy-5-hydroxymethylcytidine-5'-diphosphate + ATP <=> 2'-Deoxy-5-hydroxymethylcytidine-5'-triphosphate + ADP (R00139, EC 2.7.4.6). Catalysed by nucleoside-diphosphate kinase: BPIT_30000.
CTP => dCTP. dCTP + Thioredoxin disulfide + H2O <=> CTP + Thioredoxin (R02022, EC 1.17.4.2). Catalysed by ribonucleoside-triphosphate reductase (thioredoxin): BPIT_35840.
CTP => dCTP. CTP + Formate <=> dCTP + CO2 + H2O (R11636, EC 1.1.98.6). Catalysed by ribonucleoside-triphosphate reductase (formate): BPIT_01630.
2',3'-Cyclic UMP => 3'-UMP. 2',3'-Cyclic UMP + H2O <=> 3'-UMP (R03538, EC 3.1.4.16). Catalysed by 2',3'-cyclic-nucleotide 2'-phosphodiesterase: BPIT_02590.
3'-UMP => Uridine. 3'-UMP + H2O <=> Uridine + Orthophosphate (R01877, EC 3.1.3.6). Catalysed by 5'/3'-nucleotidase: BPIT_17450.
2',3'-Cyclic CMP => 3'-CMP. 2',3'-Cyclic CMP + H2O <=> 3'-CMP (R03929, EC 3.1.4.16). Catalysed by 2',3'-cyclic-nucleotide 2'-phosphodiesterase: BPIT_02590.
3'-CMP => Cytidine. 3'-CMP + H2O <=> Cytidine + Orthophosphate (R02370, EC 3.1.3.6). Catalysed by 5'/3'-nucleotidase: BPIT_17450.

The pathway described above: Pyrimidine metabolism - Candidatus Brocadia pituitae
KEGG pathway bpit00240
Class: Metabolism > Nucleotide metabolism

[Modules complete in this genome]
De novo pyrimidine biosynthesis, glutamine (+ PRPP) => UMP (M00051)
Pyrimidine ribonucleotide biosynthesis, UMP => UDP/UTP,CDP/CTP (M00052)
